# Exopolysaccharide biosynthesis - Photorhabdus laumondii subsp. laumondii TTO1
KEGG pathway plu00543
Organism: Photorhabdus laumondii subsp. laumondii TTO1 (Prokaryotes > Bacteria > Enterobacteria > Photorhabdus)
Projected from a reference pathway through KEGG orthologs, so not all of it need apply to this organism.
Class: Metabolism > Glycan biosynthesis and metabolism

Extracellular polysaccharides or exopolysaccharides (EPS) are diverse macromolecules synthesized by microorganisms and secreted into the surrounding environment. Major parts of biofilms for bacterial communities are formed by exopolysaccharides, such as colonic acid, alginate, Psl polysaccharide, poly-N-acetyl-glucosamine and vibrio polysaccharide. Other examples of EPSs include amylovoran and stewartan in plant-pathogenic bacteria, as well as industrially used xanthan.

Genes
  unnamed protein product (plu3361): Similar to putative colanic acid biosynthesis glycosyl transferase WcaL of Escherichia coli [K16703; EC 2.4.-.-]
  wecA (plu4662): undecaprenyl-phosphate alpha-N-acetylglucosaminyltransferase [K02851; EC 2.7.8.33, 2.7.8.35]
  wecG (plu4651): UDP-N-acetyl-D-mannosaminuronic acid transferase (UDP-ManNAcA transferase) [K02852; EC 2.4.1.180]
  wecF (plu4653): 4-alpha-L-fucosyltransferase (TDP-Fuc4NAc:lipid II Fuc4NAc transferase) (Fuc4NAc transferase) [K12582; EC 2.4.1.325]
  cysE (plu4837): serine acetyltransferase (SAT) [K00640; EC 2.3.1.30]
